Pyridoxal 5'-phosphate salvage in Rhizobium gallicum bv. gallicum R602sp

Class: Cofactor metabolism. Proteins placed by automatic annotation (unreviewed entries).

Sub-pathway: pyridoxal 5'-phosphate from pyridoxine 5'-phosphate
Step 1 of 1: pyridoxal 5'-phosphate synthase (EC 1.4.3.5). Genes: pdxH (RGR602_CH00992, A0A0B4X1A0)
  pyridoxine 5'-phosphate + O2 = pyridoxal 5'-phosphate + H2O2 [RHEA:15149]
  pyridoxamine 5'-phosphate + O2 + H2O = pyridoxal 5'-phosphate + H2O2 + NH4(+) [RHEA:15817]
